Chorismate biosynthesis in Ectothiorhodosinus mongolicus

Class: Metabolic intermediate biosynthesis. Proteins placed by automatic annotation (unreviewed entries).

Sub-pathway: chorismate from D-erythrose 4-phosphate and phosphoenolpyruvate
Step 1 of 7: 3-deoxy-7-phosphoheptulonate synthase (EC 2.5.1.54). Genes: SAMN05216526_0718 (A0A1R3VQF6)
  D-erythrose 4-phosphate + phosphoenolpyruvate + H2O = 7-phospho-2-dehydro-3-deoxy-D-arabino-heptonate + phosphate [RHEA:14717]
Step 2 of 7: 3-dehydroquinate synthase (EC 4.2.3.4). Genes: aroB (SAMN05216526_0926, A0A1R3VV20)
  7-phospho-2-dehydro-3-deoxy-D-arabino-heptonate = 3-dehydroquinate + phosphate [RHEA:21968]
Step 3 of 7: 3-dehydroquinate dehydratase (EC 4.2.1.10). Genes: aroQ (SAMN05216526_1351, A0A1R3VZ69)
  3-dehydroquinate = 3-dehydroshikimate + H2O [RHEA:21096]
Step 4 of 7: shikimate dehydrogenase (NADP(+)) (EC 1.1.1.25). Genes: aroE (SAMN05216526_1095, A0A1R3VWI8)
  shikimate + NADP(+) = 3-dehydroshikimate + NADPH + H(+) [RHEA:17737]
Step 5 of 7: shikimate kinase (EC 2.7.1.71). Genes: aroK (SAMN05216526_0925, A0A1R3VV01)
  shikimate + ATP = 3-phosphoshikimate + ADP + H(+) [RHEA:13121]
Step 6 of 7: 3-phosphoshikimate 1-carboxyvinyltransferase (EC 2.5.1.19). Genes: aroA (SAMN05216526_0034, A0A1R3VM24)
  3-phosphoshikimate + phosphoenolpyruvate = 5-O-(1-carboxyvinyl)-3-phosphoshikimate + phosphate [RHEA:21256]
Step 7 of 7: chorismate synthase (EC 4.2.3.5). Genes: aroC (SAMN05216526_1703, A0A1R3W4C4)
  5-O-(1-carboxyvinyl)-3-phosphoshikimate = chorismate + phosphate [RHEA:21020]
